Organism: Homo sapiens
Evidence: text mining, prediction, high-throughput screens or automatic expansion of pathway diagrams; not curated as such by hand

Text-mined or predicted regulation:
E2F4 (Transcription factor E2F4) regulates transcription of [this gene product] [HTRIdb, PAZAR, DoRothEA confidence D; PMID 17531812]
Transcription factors without a cited paper, each regulates transcription of [this gene product]: ATF4, IRF9 [ReMap, DoRothEA confidence D]; CEBPA, CTCF, EGR1, ETS1, FOXA1, GATA2, GATA3, MITF, SOX2, STAT1, TFAP2C [PAZAR, DoRothEA confidence D]; E2F1 [ENCODE-proximal, PAZAR, DoRothEA confidence D]

Target: BLTP3A
Identifier: Q6BDS2
Protein name: Bridge-like lipid transfer protein family member 3A